Multi-process regulation > UPR (Unfolded Protein Response) signalling > S1P/S2P-bZIP17/28 pathway > transcription factor protease (S1P)
Brassica rapa, MapMan bin assignment (PLAZA 5.0)

Identifier: 27.11.2.1
Parent bin: Multi-process regulation > UPR (Unfolded Protein Response) signalling > S1P/S2P-bZIP17/28 pathway

Genes assigned to this bin (1):
- BraA03t10274Z
